# Flagellar assembly - Pseudoalteromonas nigrifaciens
KEGG pathway png02040
Organism: Pseudoalteromonas nigrifaciens (Prokaryotes > Bacteria > other Gammaproteobacteria > Pseudoalteromonas)
The steps and any description are KEGG's general ones. This genome's genes are matched to them by orthology.
Class: Cellular Processes > Cell motility

Genes
* fliE (PNIG_a0956): flagellar hook-basal body complex protein FliE [K02408]
* fliF (PNIG_a0957): flagellar M-ring protein FliF [K02409]
* fliG (PNIG_a0958): flagellar motor switch protein FliG [K02410]
* fliH (PNIG_a0960): flagellar assembly protein FliH [K02411]
* fliI (PNIG_a0961): flagellum-specific ATP synthase [K02412; EC 7.4.2.8]
* fliJ (PNIG_a0962): flagellar FliJ protein [K02413]
* fliK (PNIG_a0964): flagellar hook-length control protein FliK [K02414]
* fliL (PNIG_a0966): flagellar FliL protein [K02415]
* fliL (PNIG_a2992): flagellar FliL protein [K02415]
* fliM (PNIG_a0967): flagellar motor switch protein FliM [K02416]
* fliN (PNIG_a0968): flagellar motor switch protein FliN/FliY [K02417]
* fliO (PNIG_a0969): flagellar protein FliO/FliZ [K02418]
* fliP (PNIG_a0970): flagellar biosynthetic protein FliP [K02419]
* fliQ (PNIG_a0971): flagellar biosynthetic protein FliQ [K02420]
* fliR (PNIG_a0972): flagellar biosynthetic protein FliR [K02421]
* flhA (PNIG_a0974): flagellar biosynthesis protein FlhA [K02400]
* flhB (PNIG_a0973): flagellar biosynthetic protein FlhB [K02401]
* flgA (PNIG_a0927): flagella basal body P-ring formation protein FlgA [K02386]
* flgB (PNIG_a0932): flagellar basal-body rod protein FlgB [K02387]
* flgC (PNIG_a0934): flagellar basal-body rod protein FlgC [K02388]
* flgD (PNIG_a0935): flagellar basal-body rod modification protein FlgD [K02389]
* flgE (PNIG_a0936): flagellar hook protein FlgE [K02390]
* flgF (PNIG_a0938): flagellar basal-body rod protein FlgF [K02391]
* flgG (PNIG_a0939): flagellar basal-body rod protein FlgG [K02392]
* flgH (PNIG_a0940): flagellar L-ring protein precursor FlgH [K02393]
* flgI (PNIG_a0941): flagellar P-ring protein precursor FlgI [K02394]
* flgJ (PNIG_a0942): flagellar protein FlgJ [K02395]
* flgK (PNIG_a0943): flagellar hook-associated protein 1 FlgK [K02396]
* flgL (PNIG_a0944): flagellar hook-associated protein 3 FlgL [K02397]
* PNIG_a0924: hypothetical protein [K09860]
* PNIG_a0316: hypothetical protein [K21217]
* PNIG_a2763: hypothetical protein [K21218]
* fliC (PNIG_a0945): flagellin [K02406]
* fliC (PNIG_a0946): flagellin [K02406]
* fliD (PNIG_a0948): flagellar hook-associated protein 2 [K02407]
* fliS (PNIG_a0950): flagellar protein FliS [K02422]
* motA (PNIG_a0983): chemotaxis protein MotA [K02556]
* motA (PNIG_a3028): chemotaxis protein MotA [K02556]
* motB (PNIG_a0984): chemotaxis protein MotB [K02557]
* motB (PNIG_a3027): chemotaxis protein MotB [K02557]
* flgM (PNIG_a0926): negative regulator of flagellin synthesis FlgM [K02398]
* flgN (PNIG_a0925): flagella synthesis protein FlgN [K02399]
* rpoD (PNIG_a0401): RNA polymerase primary sigma factor [K03086]
* flrA (PNIG_a0952): sigma-54 specific transcriptional regulator, flagellar regulatory protein A [K10941]
* rpoN (PNIG_a3255): RNA polymerase sigma-54 factor [K03092]
* flrC (PNIG_a0955): two-component system, response regulator FlrC [K10943]
* fliA (PNIG_a0977): RNA polymerase sigma factor for flagellar operon FliA [K02405]
